L-lysine degradation via saccharopine pathway in Shewanella piezotolerans WP3

Class: Amino-acid degradation. Proteins placed by automatic annotation (unreviewed entries).

Sub-pathway: glutaryl-CoA from L-lysine
Step 6 of 6: dihydrolipoyllysine-residue succinyltransferase (EC 2.3.1.61). Genes: swp_2948 (B8CR01)
  N(6)-[(R)-dihydrolipoyl]-L-lysyl-[protein] + succinyl-CoA = N(6)-[(R)-S(8)-succinyldihydrolipoyl]-L-lysyl-[protein] + CoA [RHEA:15213]
